Protoheme biosynthesis in Litoreibacter arenae DSM 19593

Class: Porphyrin-containing compound metabolism. Proteins placed by automatic annotation (unreviewed entries).

Sub-pathway: protoheme from protoporphyrin-IX
Step 1 of 1: protoporphyrin ferrochelatase (EC 4.98.1.1); coproporphyrin ferrochelatase (EC 4.99.1.9). Genes: hemH (thalar_03381, S9Q8H1)
  heme b + 2 H(+) = protoporphyrin IX + Fe(2+) [RHEA:22584]
  Fe-coproporphyrin III + 2 H(+) = coproporphyrin III + Fe(2+) [RHEA:49572]
